Organism: Maribellus comscasis WC007, genome GCF_009762775.1 (Bacteroidota); 2 of 3 orthologous groups of one pathway present.

- SrkA, Homoserine kinase (COG2334; EC 2.7.1.39): GM418_RS16950 (WP_158868415.1, 328 aa), GM418_RS18040 (WP_158868643.1, 364 aa)
- ThrC, Threonine synthase (COG0498; EC 4.2.3.1): GM418_RS10270 (WP_158865738.1, 438 aa), GM418_RS22725 (WP_158869502.1, 438 aa)
Not found in this genome: ThrB (COG0083)

Pathway or system: Threonine biosynthesis.
